# Wukongibacter sp. M2B1

Carbohydrate-active enzymes of this genome, by CAZy family (locus or protein name [GenBank protein]).
Taxonomy ID: 3088895
Lineage: cellular organisms; Bacteria; Bacillati; Bacillota; Clostridia; Peptostreptococcales; Caminicellaceae; Wukongibacter; unclassified Wukongibacter
Glycoside Hydrolases (GH) in 24 proteins; GlycosylTransferases (GT) in 39 proteins; Polysaccharide Lyases (PL) in 1 proteins; Carbohydrate Esterases (CE) in 6 proteins; Carbohydrate-Binding Modules (CBM) in 19 proteins

GH3 (2): R9X45_10510 [XUW98483.1]; R9X45_26975 [XUW96283.1]
GH4 (2): R9X45_23705 [XUW95687.1]; R9X45_09540 [XUW98332.1]
GH13 (2): R9X45_24695 (PulA) [XUW95874.1]; R9X45_23660 (TreC) [XUW95679.1]
GH14+CBM20 (1): R9X45_26425 [XUW96177.1]
GH18 (5): R9X45_22025 [XUW95380.1]; R9X45_06820 [XUW97833.1]; R9X45_23690 [XUW95684.1]; R9X45_16780 [XUW94380.1]; R9X45_23455 [XUW95639.1]
GH23 (2): R9X45_16955 (fragment) [XUW94412.1]; R9X45_10670 [XUW98514.1]
GH31 (1): R9X45_26400 [XUW96172.1]
GH73 (1): R9X45_04450 [XUW97387.1]
GH77 (1): R9X45_26395 (MalQ) [XUW96171.1]
GH126 (1): R9X45_20715 [XUW95129.1]
GH170 (1): R9X45_23695 [XUW95685.1]
GT1 (1): R9X45_18025 [XUW94614.1]
GT2 (16): R9X45_20610 [XUW95108.1]; R9X45_16120 [XUW94251.1]; R9X45_13815 [XUW99108.1]; R9X45_05030 [XUW99219.1]; R9X45_02280 [XUW96971.1]; R9X45_16185 [XUW94263.1]; R9X45_16260 [XUW94277.1]; R9X45_16225 [XUW94271.1]; R9X45_20615 [XUW95109.1]; R9X45_20685 [XUW95123.1]; R9X45_16170 (fragment) [XUW99275.1]; R9X45_16265 [XUW94278.1]; R9X45_05155 [XUW97522.1]; R9X45_20710 [XUW95128.1]; R9X45_13285 [XUW99008.1]; R9X45_13280 [XUW99007.1]
GT4 (9): R9X45_20660 (PelF) [XUW95118.1]; R9X45_11230 [XUW98620.1]; R9X45_02885 [XUW97085.1]; R9X45_02890 [XUW97086.1]; R9X45_02925 [XUW97093.1]; R9X45_18385 [XUW94683.1]; R9X45_02915 [XUW97091.1]; R9X45_22075 [XUW95390.1]; R9X45_19430 [XUW94877.1]
GT5 (1): R9X45_24705 (GlgA) [XUW95876.1]
GT26 (1): R9X45_19415 [XUW94874.1]
GT28 (2): R9X45_16805 [XUW94385.1]; R9X45_28310 [XUW96537.1]
GT35 (2): R9X45_24700 [XUW95875.1]; R9X45_26390 [XUW96170.1]
GT51 (1): R9X45_10070 [XUW98398.1]
GT84+GH189+GH94 (1): R9X45_16690 [XUW94362.1]
GT119 (2): R9X45_13680 (SpovE) [XUW99082.1]; R9X45_10830 (RodA) [XUW98542.1]
GT121 (1): R9X45_19435 [XUW94878.1]
GTnc (2): R9X45_16215 [XUW94269.1]; R9X45_16190 [XUW94264.1]
PLnc (1): R9X45_02865 [XUW97081.1]
CE4 (2): R9X45_14405 [XUW93919.1]; R9X45_08850 [XUW98223.1]
CE9 (3): R9X45_06285 (NagA) [XUW97729.1]; R9X45_22605 (NagA) [XUW95494.1]; R9X45_23765 (NagA) [XUW95699.1]
CEnc (1): R9X45_27570 [XUW96399.1]
CBM32 (1): R9X45_08720 [XUW98197.1]
CBM48+GH13 (1): R9X45_24720 (GlgB) [XUW95879.1]
CBM50 (11): R9X45_27825 [XUW96446.1]; R9X45_23030 (SafA) [XUW99316.1]; R9X45_02335 [XUW96980.1]; R9X45_04300 [XUW97359.1]; R9X45_23965 [XUW95738.1]; R9X45_14115 [XUW99166.1]; R9X45_07825 [XUW98027.1]; R9X45_15620 [XUW94152.1]; R9X45_14750 [XUW93986.1]; R9X45_18290 [XUW94665.1]; R9X45_07195 [XUW97905.1]
CBM50+CBM50+CBM50+CBM50 (2): R9X45_07730 [XUW98008.1]; R9X45_19380 [XUW94868.1]
CBM50+CBM50+CBM50+GH18 (1): R9X45_07665 [XUW97997.1]
CBM50+CBM50+GH18 (1): R9X45_16600 [XUW94344.1]
CBM92+CBM92 (1): R9X45_17130 [XUW94447.1]